Organism: Musa acuminata
Source: MapMan bin assignment (PLAZA 5.0)

Genes assigned to this bin (6):
Ma02_g22780, Ma07_g02900, Ma08_g08780, Ma08_g19080, Ma10_g16490, Ma11_g09640

MapMan bin: Solute transport > carrier-mediated transport > DMT superfamily > NST-TPT group > nucleotide sugar transporter (UTR6)
Identifier: 24.2.1.1.6
Parent bin: Solute transport > carrier-mediated transport > DMT superfamily > NST-TPT group
